Organism: Arabidopsis thaliana
Source: MapMan bin assignment (MapMan store resource 532)

Large subunit (3):
- AT5G59230 (transcription factor-like protein)
- AT1G07470 (Transcription factor IIA, alpha/beta subunit)
- AT1G07480 (Transcription factor IIA, alpha/beta subunit)

Small subunit (1):
- AT4G24440 (transcription initiation factor IIA gamma chain / TFIIA-gamma (TFIIA-S))

MapMan bin: RNA biosynthesis > RNA polymerase II-dependent transcription > transcription initiation > TFIIa basal transcription factor heterodimer
Identifier: 15.3.3.1
Parent bin: RNA biosynthesis > RNA polymerase II-dependent transcription > transcription initiation
Child terms with annotated genes: RNA biosynthesis > RNA polymerase II-dependent transcription > transcription initiation > TFIIa basal transcription factor heterodimer > large subunit (3); RNA biosynthesis > RNA polymerase II-dependent transcription > transcription initiation > TFIIa basal transcription factor heterodimer > small subunit (1)
